Pathway: Biosynthesis of various plant secondary metabolites - Azospirillum thiophilum
KEGG pathway ati00999
Organism: Azospirillum thiophilum (Prokaryotes > Bacteria > Alphaproteobacteria > Azospirillum)
The steps and any description are KEGG's general ones. This genome's genes are matched to them by orthology.
Class: Metabolism > Biosynthesis of other secondary metabolites

Reactions
  L-Methionine => S-Adenosyl-L-methionine. Orthophosphate + Diphosphate + S-Adenosyl-L-methionine <=> ATP + L-Methionine + H2O (R00177, EC 2.5.1.6). Catalysed by S-adenosylmethionine synthetase: AL072_04765.
  cis-beta-D-Glucosyl-2-hydroxycinnamate => cis-2-Hydroxycinnamate. cis-beta-D-Glucosyl-2-hydroxycinnamate + H2O <=> cis-2-Hydroxycinnamate + D-Glucose (R04998, EC 3.2.1.21). Catalysed by beta-glucosidase: AL072_15150, AL072_24910, AL072_30055, AL072_30165.
  3-Dehydroshikimate => 3,5-Dehydroshikimate. 3-Dehydroshikimate + NADP+ <=> 3,5-Dehydroshikimate + NADPH + H+ (R12885, EC 1.1.1.25). Catalysed by shikimate dehydrogenase: AL072_04540, AL072_04655.
